Gtf3c6
Organism: Mus musculus (translated from human by orthology)
Identifier: Q9D8P7
Protein name: General transcription factor 3C polypeptide 6

Regulation collected from pathway and interaction resources:
- Myc (Myc proto-oncogene protein) activates Gtf3c6 [SPIKE; PMID 17093053]
- Foxp3 (Forkhead box protein P3) regulates transcription of Gtf3c6 [HTRIdb; PMID 20554955]